Propanoyl-CoA degradation in Maritimibacter fusiformis

Class: Metabolic intermediate metabolism. Proteins placed by automatic annotation (unreviewed entries).

Sub-pathway: succinyl-CoA from propanoyl-CoA
Step 1 of 3: propionyl-CoA carboxylase (EC 6.4.1.3). Genes: FVF75_02555 (A0A5D0RR79)
  propanoyl-CoA + hydrogencarbonate + ATP = (S)-methylmalonyl-CoA + ADP + phosphate + H(+) [RHEA:23720]
